Organism: Nonlabens marinus S1-08. Proteins placed by automatic annotation (unreviewed entries).

Sub-pathway: IMP from 5-formamido-1-(5-phospho-D-ribosyl)imidazole-4-carboxamide
Step 1 of 1: IMP cyclohydrolase (EC 3.5.4.10); phosphoribosylaminoimidazolecarboxamide formyltransferase (EC 2.1.2.3). Genes: purH (NMS_1417, W8VZZ3)
  IMP + H2O = 5-formamido-1-(5-phospho-D-ribosyl)imidazole-4-carboxamide [RHEA:18445]
  (6R)-10-formyltetrahydrofolate + 5-amino-1-(5-phospho-beta-D-ribosyl)imidazole-4-carboxamide = 5-formamido-1-(5-phospho-D-ribosyl)imidazole-4-carboxamide + (6S)-5,6,7,8-tetrahydrofolate [RHEA:22192]

Sub-pathway: N(1)-(5-phospho-D-ribosyl)glycinamide from 5-phospho-alpha-D-ribose 1-diphosphate
Step 2 of 2: phosphoribosylamine--glycine ligase (EC 6.3.4.13). Genes: purD (NMS_0858, W8VWM4)
  5-phospho-beta-D-ribosylamine + glycine + ATP = N(1)-(5-phospho-beta-D-ribosyl)glycinamide + ADP + phosphate + H(+) [RHEA:17453]

Sub-pathway: N(2)-formyl-N(1)-(5-phospho-D-ribosyl)glycinamide from N(1)-(5-phospho-D-ribosyl)glycinamide (10-formyl THF route)
Step 1 of 1: phosphoribosylglycinamide formyltransferase 1 (EC 2.1.2.2). Genes: purN (NMS_0587, W8VZH7)
  N(1)-(5-phospho-beta-D-ribosyl)glycinamide + (6R)-10-formyltetrahydrofolate = N(2)-formyl-N(1)-(5-phospho-beta-D-ribosyl)glycinamide + (6S)-5,6,7,8-tetrahydrofolate + H(+) [RHEA:15053]

Sub-pathway: 5-amino-1-(5-phospho-D-ribosyl)imidazole from N(2)-formyl-N(1)-(5-phospho-D-ribosyl)glycinamide
Step 1 of 2: phosphoribosylformylglycinamidine synthase (EC 6.3.5.3). Genes: purL (NMS_2368, W8VXR3)
  N(2)-formyl-N(1)-(5-phospho-beta-D-ribosyl)glycinamide + L-glutamine + ATP + H2O = 2-formamido-N(1)-(5-O-phospho-beta-D-ribosyl)acetamidine + L-glutamate + ADP + phosphate + H(+) [RHEA:17129]
Step 2 of 2: phosphoribosylformylglycinamidine cyclo-ligase (EC 6.3.3.1). Genes: NMS_1807 (W8W071)
  2-formamido-N(1)-(5-O-phospho-beta-D-ribosyl)acetamidine + ATP = 5-amino-1-(5-phospho-beta-D-ribosyl)imidazole + ADP + phosphate + H(+) [RHEA:23032]

Sub-pathway: 5-amino-1-(5-phospho-D-ribosyl)imidazole-4-carboxylate from 5-amino-1-(5-phospho-D-ribosyl)imidazole (N5-CAIR route)
Step 1 of 2: 5-(carboxyamino)imidazole ribonucleotide synthase (EC 6.3.4.18). Genes: purK (NMS_1455, W8VQ57)
  5-amino-1-(5-phospho-beta-D-ribosyl)imidazole + hydrogencarbonate + ATP = 5-carboxyamino-1-(5-phospho-D-ribosyl)imidazole + ADP + phosphate + 2 H(+) [RHEA:19317]
Step 2 of 2: 5-(carboxyamino)imidazole ribonucleotide mutase (EC 5.4.99.18). Genes: purE (NMS_1933, W8VXH6)
  5-carboxyamino-1-(5-phospho-D-ribosyl)imidazole + H(+) = 5-amino-1-(5-phospho-D-ribosyl)imidazole-4-carboxylate [RHEA:13193]

Sub-pathway: 5-amino-1-(5-phospho-D-ribosyl)imidazole-4-carboxamide from 5-amino-1-(5-phospho-D-ribosyl)imidazole-4-carboxylate
Step 1 of 2: phosphoribosylaminoimidazolesuccinocarboxamide synthase (EC 6.3.2.6). Genes: purC (NMS_2292, W8W0G8)
  5-amino-1-(5-phospho-D-ribosyl)imidazole-4-carboxylate + L-aspartate + ATP = (2S)-2-[5-amino-1-(5-phospho-beta-D-ribosyl)imidazole-4-carboxamido]succinate + ADP + phosphate + 2 H(+) [RHEA:22628]
Step 2 of 2: adenylosuccinate lyase (EC 4.3.2.2). Genes: NMS_1901 (W8VRZ3)
  (2S)-2-[5-amino-1-(5-phospho-beta-D-ribosyl)imidazole-4-carboxamido]succinate = 5-amino-1-(5-phospho-beta-D-ribosyl)imidazole-4-carboxamide + fumarate [RHEA:23920]
  N(6)-(1,2-dicarboxyethyl)-AMP = fumarate + AMP [RHEA:16853]

Pathway: IMP biosynthesis via de novo pathway (purine metabolism) in Nonlabens marinus S1-08.
